# Cell cycle organisation > cell cycle control > regulation

Organism: Carica papaya
Source: MapMan bin assignment (PLAZA 5.0)

Cell cycle organisation > cell cycle control > regulation > MuvB/DREAM regulatory complexes (9):
- Cpa.g.sc20.204
- Cpa.g.c47719
- Cpa.g.sc738.1
- Cpa.g.sc104.59
- Cpa.g.c39412
- Cpa.g.sc16.152
- Cpa.g.sc48.70
- Cpa.g.sc195.40
- Cpa.g.c32800

Cell cycle organisation > cell cycle control > regulation > key regulator (RBR) (1):
- Cpa.g.sc169.40

Cell cycle organisation > cell cycle control > regulation > transcription factor (DEL) (2):
Cpa.g.sc35.34, Cpa.g.sc14.76

Cell cycle organisation > cell cycle control > regulation > regulatory kinase (WEE1) (1):
- Cpa.g.sc9.197

Cell cycle organisation > cell cycle control > regulation > regulatory factor (FBL17) (1):
- Cpa.g.sc52.91

Identifier: 13.1.2
Parent bin: Cell cycle organisation > cell cycle control
Child terms with annotated genes: Cell cycle organisation > cell cycle control > regulation > MuvB/DREAM regulatory complexes (9); Cell cycle organisation > cell cycle control > regulation > key regulator (RBR) (1); Cell cycle organisation > cell cycle control > regulation > transcription factor (DEL) (2); Cell cycle organisation > cell cycle control > regulation > regulatory kinase (WEE1) (1); Cell cycle organisation > cell cycle control > regulation > regulatory factor (FBL17) (1)
